MapMan bin: Lipid metabolism > lipid droplet-associated activities > dehydrogenase (STEROLEOSIN/SLO/HSD)
Species: Erigeron canadensis
Database: MapMan bin assignment (PLAZA 5.0)
Identifier: 5.9.4
Parent bin: Lipid metabolism > lipid droplet-associated activities

Genes assigned to this bin (7):
ECA232G0945, ECA232G1822, ECA246G0726, ECA246G2809, ECA246G3720, ECA247G0695, ECA247G2510
